Organism: Ricinus communis
Source: CastorbeanCyc enzyme list, placed on PMN pathways by enzyme name (computationally predicted pathway/genome database)

Reaction steps:
1. queuine + a guanine34 in tRNA => a queuosine34 in tRNA + guanine (EC 2.4.2.64)
   enzyme: tRNA-guanine(34) transglycosylase, encoded by 29907.T000019, 29908.T000134

Genes (2): 29907.T000019, 29908.T000134

This is the pathway queuosine biosynthesis II (queuine salvage)

Identifier: PWY-8105
Pathway class: Queuosine Biosynthesis and Salvage
Evidence in the reference record: computational
